L-proline degradation into L-glutamate in Amazona collaria

Class: Amino-acid degradation. Proteins placed by automatic annotation (unreviewed entries).

Sub-pathway: L-glutamate from L-proline
Step 2 of 2: L-glutamate gamma-semialdehyde dehydrogenase (EC 1.2.1.88). Genes: ENSACOG00000012792.1 (A0A8B9G4U8)
  L-glutamate 5-semialdehyde + NAD(+) + H2O = L-glutamate + NADH + 2 H(+) [RHEA:30235]
